Fusobacteria bacterium ZRK30
============================

Carbohydrate-active enzymes of this genome, by CAZy family (locus or protein name [GenBank protein]).
Taxonomy ID: 2970471
Lineage: cellular organisms; Bacteria; Fusobacteriati; Fusobacteriota; unclassified Fusobacteriota
Glycoside Hydrolases (GH) in 23 proteins; GlycosylTransferases (GT) in 36 proteins; Carbohydrate Esterases (CE) in 3 proteins; Carbohydrate-Binding Modules (CBM) in 9 proteins

GH2 (1): NRK67_11645 (EbgA) [UUV17940.1]
GH3 (1): NRK67_10750 [UUV19880.1]
GH4 (1): NRK67_04400 [UUV17153.1]
GH13 (4): NRK67_04630 (GlgB) [UUV17192.1]; NRK67_07835 (TreC) [UUV19345.1]; NRK67_10770 [UUV17771.1]; NRK67_08935 [UUV19537.1]
GH23 (1): NRK67_08615 [UUV19474.1]
GH24 (1): NRK67_03185 (fragment) [UUV17758.1]
GH36 (1): NRK67_16160 [UUV18800.1]
GH63 (1): NRK67_11625 [UUV17936.1]
GH73 (1): NRK67_12590 [UUV18122.1]
GH77 (1): NRK67_15080 (MalQ) [UUV18596.1]
GH123 (1): NRK67_11765 [UUV17962.1]
GH135 (1): NRK67_11465 (fragment) [UUV17904.1]
GH141 (1): NRK67_17105 (fragment) [UUV20120.1]
GH170 (2): NRK67_04405 [UUV17154.1]; NRK67_10765 [UUV17770.1]
GH191 (1): NRK67_15515 [UUV18677.1]
GHnc (1): NRK67_09725 [UUV19688.1]
GT2 (9): NRK67_04270 [UUV17127.1]; NRK67_04310 [UUV17135.1]; NRK67_00145 [UUV17284.1]; NRK67_04315 [UUV17136.1]; NRK67_07570 [UUV19297.1]; NRK67_08730 [UUV19497.1]; NRK67_07540 [UUV19291.1]; NRK67_07565 [UUV19296.1]; NRK67_14870 [UUV18556.1]
GT4 (8): NRK67_04290 [UUV17131.1]; NRK67_04305 [UUV17134.1]; NRK67_04670 [UUV17200.1]; NRK67_10280 [UUV19790.1]; NRK67_05415 [UUV18949.1]; NRK67_16455 [UUV18856.1]; NRK67_15495 (PelF) [UUV18673.1]; NRK67_08725 [UUV19496.1]
GT4+CE4 (1): NRK67_14460 [UUV18477.1]
GT5 (1): NRK67_04615 (GlgA) [UUV17189.1]
GT9 (4): NRK67_07550 [UUV19293.1]; NRK67_07545 [UUV19292.1]; NRK67_07585 [UUV19300.1]; NRK67_07120 [UUV19246.1]
GT14 (1): NRK67_08715 [UUV19494.1]
GT19 (1): NRK67_11300 (LpxB) [UUV17872.1]
GT26 (1): NRK67_04325 [UUV17138.1]
GT28 (1): NRK67_08050 (MurG) [UUV19377.1]
GT30 (1): NRK67_15745 [UUV18721.1]
GT35 (2): NRK67_04610 [UUV17188.1]; NRK67_15075 [UUV18595.1]
GT51 (2): NRK67_09015 [UUV19552.1]; NRK67_11170 [UUV17849.1]
GT119 (2): NRK67_06035 (RodA) [UUV19067.1]; NRK67_03620 [UUV17004.1]
GT121 (1): NRK67_07560 [UUV19295.1]
GTnc (1): NRK67_04295 [UUV17132.1]
CE9 (1): NRK67_05385 (NagA) [UUV18943.1]
CE11 (1): NRK67_11280 (LpxC) [UUV19928.1]
CBM22+CBM22 (1): NRK67_17115 [UUV20122.1]
CBM34+GH13 (1): NRK67_15535 [UUV18681.1]
CBM48+GH13 (2): NRK67_01470 [UUV17527.1]; NRK67_11240 (GlgX) [UUV17863.1]
CBM50 (2): NRK67_11730 [UUV17956.1]; NRK67_07025 [UUV19232.1]
CBM50+CBM50 (3): NRK67_07145 [UUV19250.1]; NRK67_11445 [UUV17900.1]; NRK67_11890 [UUV17983.1]